Methylglyoxal degradation in Acidithiobacillus caldus ATCC 51756

Class: Secondary metabolite metabolism. Proteins placed by automatic annotation (unreviewed entries).

Sub-pathway: (R)-lactate from methylglyoxal
Step 1 of 2: lactoylglutathione lyase (EC 4.4.1.5). Genes: Acaty_c2293 (A0A060A1P2)
  (R)-S-lactoylglutathione = methylglyoxal + glutathione [RHEA:19069]
